Organism: Flavobacterium subsaxonicum WB 4.1-42 = DSM 21790. Proteins placed by automatic annotation (unreviewed entries).

Sub-pathway: phosphatidylethanolamine from CDP-diacylglycerol
Step 2 of 2: phosphatidylserine decarboxylase (EC 4.1.1.65). Genes: psd (Q766_20600, A0A0A2MH46)
  a 1,2-diacyl-sn-glycero-3-phospho-L-serine + H(+) = a 1,2-diacyl-sn-glycero-3-phosphoethanolamine + CO2 [RHEA:20828]

Pathway: phosphatidylethanolamine biosynthesis (phospholipid metabolism) in Flavobacterium subsaxonicum WB 4.1-42 = DSM 21790.
